One subsystem of AGORA2 Streptococcus thoraltensis DSM 12221, a genome-scale metabolic model of Streptococcus thoraltensis DSM 12221, version 2.01: 476 reactions and 117 genes.

reaction | equation | compartment | EC | gene rule | PMID
Demand for ATP, Cytosolic | ATP + H2O -> ADP + H+ + phosphate | cytosol | - | - | -
DNA replication | -> DNA replication | cytosol | - | (g.29709.CDS.836 or g.29709.CDS.1861) and g.29709.CDS.1792 and g.29709.CDS.568 and g.29709.CDS.517 and g.29709.CDS.1086 and g.29709.CDS.1828 and g.29709.CDS.1889 and g.29709.CDS.484 and g.29709.CDS.1271 and g.29709.CDS.129 and g.29709.CDS.1496 and (g.29709.CDS.1136 or g.29709.CDS.2160 or g.29709.CDS.889) and g.29709.CDS.1030 and g.29709.CDS.1214 and g.29709.CDS.2074 and g.29709.CDS.939 and g.29709.CDS.1104 and unknown gene and g.29709.CDS.1005 and g.29709.CDS.210 and g.29709.CDS.2048 and g.29709.CDS.835 and g.29709.CDS.1568 | -
Protein biosynthesis | -> Protein biosynthesis | cytosol | - | g.29709.CDS.2015 and g.29709.CDS.503 and g.29709.CDS.1042 and g.29709.CDS.2193 and g.29709.CDS.1237 and g.29709.CDS.1052 and g.29709.CDS.1666 and g.29709.CDS.1918 and g.29709.CDS.405 and g.29709.CDS.1518 and g.29709.CDS.1791 and g.29709.CDS.1799 and g.29709.CDS.1745 and g.29709.CDS.1328 and g.29709.CDS.1838 and g.29709.CDS.2105 and g.29709.CDS.133 and g.29709.CDS.268 and g.29709.CDS.2236 and g.29709.CDS.2119 and g.29709.CDS.1662 and g.29709.CDS.1246 and g.29709.CDS.1981 and g.29709.CDS.1651 and g.29709.CDS.201 and g.29709.CDS.1485 and g.29709.CDS.1763 and g.29709.CDS.2001 and g.29709.CDS.1404 and g.29709.CDS.2133 and g.29709.CDS.394 and g.29709.CDS.2226 and g.29709.CDS.1249 and g.29709.CDS.2221 and g.29709.CDS.2024 and g.29709.CDS.20 and g.29709.CDS.1339 and g.29709.CDS.305 and g.29709.CDS.1342 and g.29709.CDS.2132 and unknown gene and g.29709.CDS.1789 and g.29709.CDS.1783 and g.29709.CDS.2066 and g.29709.CDS.2107 and g.29709.CDS.92 and g.29709.CDS.1327 and g.29709.CDS.1854 and g.29709.CDS.1800 and g.29709.CDS.2056 and g.29709.CDS.1941 and g.29709.CDS.2101 and g.29709.CDS.1975 and g.29709.CDS.1114 and g.29709.CDS.1097 and g.29709.CDS.1959 and g.29709.CDS.609 and g.29709.CDS.1846 and g.29709.CDS.2095 and g.29709.CDS.1820 and g.29709.CDS.1796 and g.29709.CDS.1706 and g.29709.CDS.1033 and g.29709.CDS.2047 and g.29709.CDS.1406 and g.29709.CDS.1163 and g.29709.CDS.1430 and g.29709.CDS.2152 and g.29709.CDS.545 and g.29709.CDS.1699 and g.29709.CDS.1911 and g.29709.CDS.1578 and g.29709.CDS.2222 and (g.29709.CDS.2249 or g.29709.CDS.1260) and g.29709.CDS.725 and g.29709.CDS.1798 and (g.29709.CDS.2253 or g.29709.CDS.1503) | -
RNA transcription | -> RNA transcription | cytosol | - | g.29709.CDS.2235 and g.29709.CDS.1766 and g.29709.CDS.1832 and g.29709.CDS.2089 and g.29709.CDS.1320 and g.29709.CDS.2120 and (g.29709.CDS.1101 or g.29709.CDS.1813) and g.29709.CDS.1019 and g.29709.CDS.1768 and g.29709.CDS.1933 and g.29709.CDS.1222 and g.29709.CDS.1580 and g.29709.CDS.2210 | -
Boundary reactions, cytosol, leaves the system: 2-(Hydroxymethyl)phenol; 5-Methylthio-D-ribose; Hydroquinone; Sodium; L-homocysteine; teichuronic acid (GlcA + GalNac, 45 repeating unit).
Boundary reactions, cytosol, both ways: 4,5-dihydroxy-2,3-pentanedione; Produced biomass; Peptidoglycan polymer (n-1 subunits).
Boundary reactions, extracellular space, both ways: 1-hydroxy S-ibuprofen; 1-hydroxy S-ibuprofen-glucuronide; 1-OH-midazolam-glucuronide; 1-OH-midazolam; meso-2,6-Diaminoheptanedioate; 2-Dehydro-3-deoxy-D-gluconate; 2-Demethylmenaquinone 8; 2-hydroxy-atorvastatin-acid / ortho-hydroxy-atorvastatin acid; 2-hydroxy-atorvastatin-acyl-glucuronide; 2-hydroxy-atorvastatin-lactone / ortho-hydroxy-atorvastatin lactone; 2-hydroxy-atorvastatin-lactone-glucuronide; 2-hydroxy-S-ibuprofen; 2-hydroxy S-ibuprofen-glucuronide; 2-Hydroxycarbamazepine; 2-Hydroxy Carbamazepine Glucuronide; 2-Hydroxymetronidazole; 2-Hydroxymetronidazole Glucuronide; L-dopa; 3-hydroxy S-ibuprofen; 3-hydroxy S-ibuprofen-glucuronide; 3-methoxy-acetaminophen; 3-methyl-2-oxopentanoate; 3-Hydroxycarbamazepine; 3-Hydroxy Carbamazepine Glucuronide; 3-Hydroxydesloratadine; 3-Hydroxydesloratadine Glucuronide; 3-Hydroxy N-Desethylamiodarone (3-Hydroxy_MDEA) (M8); 3-Hydroxy N-Desethylamiodarone Glucuronide (3-Hydroxy_MDEA_Glc) (M15); 3-Hydroxymorphinan; 3-Hydroxymorphinan O-Glucuronide; 4-Dehydroxytempol; 4-Dehydroxytempol 1-O-Glucuronide; 4-OH-midazolam-glucuronide; 4-Hydroxydiclofenac; 4-Hydroxydiclofenac Glucuronide; 4-Hydroxybenzyl Ketoprofen; 4-Hydroxybenzyl Ketoprofen Glucuronide; 4-Hydroxy Levamisole (M1); 4-Hydroxy Levamisole Glucuronide; 4-Hydroxymethamphetamine; 4-Hydroxymethamphetamine Glucuronide; 4-Hydroxypropanolol; 4-Hydroxypropranolol Glucuronide; 4-Hydroxytriazolam; 4-Hydroxy Triazolam Glucuronide; 4-Hydroxyvoriconazole; 4-Hydroxyvoriconazole Glucuronide; 4-OH-midazolam; 5-hydroxy-L-tryptophan; 5-Hydroxy-Sulfapyridine; 5-Hydroxy-Sulfapyridine-O-Glucuronide; 5-hydroxy-fluvastatin; 5-hydroxy-fluvastatin-glucuronide; 6-beta-OH-gliclazide; 6-beta-OH-gliclazide-glucuronide; 6-hydroxy-fluvastatin; 6-hydroxy-fluvastatin-glucuronide; 7-Aminoclonazepam; 7-beta-OH-gliclazide; 7-beta-OH-gliclazide-glucuronide; 7-hydroxy-Efavirenz; 7-hydroxy-Efavirenz Glucuronide; 8,14-Dihydroxyefavirenz; 8,14-Dihydroxyefavirenz Glucuronide; 8-hydroxy-Efavirenz; 8-hydroxy-Efavirenz Glucuronide; N-Hydroxylated Phenacetin; N-Hydroxylated Phenacetin Glucuronide; R-6-Hydroxywarfarin; R-6-Hydroxywarfarin Glucuronate; R-7-Hydroxywarfarin; R-7-Hydroxy Warfarin Glucuronate; R-8-Hydroxywarfarin; R-8-Hydroxywarfarin Glucuronate; S-4-Hydroxywarfarin; S-4-Hydroxywarfarin Glucuronate; S-6-Hydroxywarfarin; S-6-Hydroxywarfarin Glucuronate; Acetate; Acetyl 4-Aminobenzoylglycine; Acetyl 4-Aminobenzoylglycine Glucuronide; Acetaldehyde; N-acetyl-D-glucosamine; acetaminophen/ paracetamol; Acetaminophen Glucuronide; Acetaminophen glucuronide; (R)-Acetoin; Adenosylcobalamin; L-alanyl-L-aspartate; L-alanyl-L-glutamine; L-alanyl-L-glutamate; L-alanylglycine; L-alanyl-L-histidine; L-alanyl-L-leucine; L-alanyl-L-threonine; 4-Hydroxyalprazolam; 4-Hydroxyalprazolam Glucuronide; Alpha-Hydroxyalprazolam; Alpha-Hydroxyalprazolam Glucuronide; Desmethylalfentanil (AM14); Desmethylalfentanil Glucuronide (AM14 Glucuronide); AM1c (cyclosporine); AM1c-glucuronide (cyclosporine); N-(4-Hydroxyphenyl)Propanamide (AM5); N-(4-Hydroxyphenyl)Propanamide Glucuronide (AM5 Glucuronide); Desmethylnoralfentanil (AM6); Desmethylnoralfentanil Glucuronide (AM6 Glucuronide); Amiodarone; Carboxylamiodarone (M12); Carboxylamiodarone Glucuronide (M19); Amiodarone Glucuronide (M16); 4-Aminobenzoylglycine; 4-Aminobenzoylglycine Glucuronide; Oxidation Product Of M3 M6; Amantadine M6 Glucuronide; 7-Amino Nitrozepam; L-arabinose; Arbutin; L-arginine; Arsenobetaine; atorvastatin-acid; atorvastatin-acyl-glucuronide / G2; atorvastatin-ether-glucuronide -G1; atorvastatin-lactone; atorvastatin-lactone-ether-glucuronide / G3; (R)-3-hydroxybutyrate; (Bis-(P-Hydroxyphenyl)-Pyridyl-2-Methane; Bis-(P-Hydroxy-Phenyl)-Pyridyl-2-Methane Glucuronide; BILR 355; BILR M10; BILR M12; BILR M14; BILR M15; BILR M16; BILR M7; Bosentan; Bosentan Glucuronide; Biotin; benzoate; Benzoic Acid Glucuronide; Benzamide; calcium(2+); S-carboxy ibuprofen; S-carboxy ibuprofen glucuronide; Carbamazepine; Carbamazepine Glucuronide; Cadmium; CD6168; CD6168 Glucuronide; cellobiose.
Boundary reactions, extracellular space, both ways: L-cysteinylglycine; Chloramphenicol; Chloramphenicol 3-Glucuronide; Choline; Choline sulfate; Chloride; Celecoxib; Carboxycelecoxib; Carboxycelecoxib Glucuronide; Celecoxib Glucuronide; Clopidogrel Carboxylic Acid; Clopidogrel Acyl-Beta-D-Glucuronide; Carbon dioxide; Co2+; L-Carnitine; cerivastatin-M1; cerivastatin-M23; crotonobetaine; Cu2+; cerivastatin-M1-glucuronide; cerivastatin-M23-glucuronide; L-cysteine; Clonazepam; Deaminated Amiodarone (M5); Deaminated Amiodarone Glucuronide (M14); Diclofenac; Diclofenac Acyl Glucuronide; Di-N-Desethylamiodarone (DDEA); Di-N-Desethylamiodarone Glucuronide Conjugate (DDEA_Glc); Desmethylastemizole; Desmethylastemozole Glucuronide; Gemcitabine; 2,2-Difluorodeoxyuridine; Diacetyl; Digoxin; Digoxin 16-Glucuronide; Deleobuvir; Deleobuvir Glucuronide; 5-O-Desmethyl Donepezil; 6-O-Desmethyldonepezil; Donepezil Metabolite M11; Donepezil Metabolite M12; Donepezil Metabolite M13; Donepezil Metabolite M14; Donepezil Metabolite M9; Etravarine Dihydroxylated (M4, M5, M6); Etravarine Dihydroxylated Glucuronide; Dihydroxyvoriconazole; Dihydroxyvoriconazole Glucuronide; Dopamine; 2-deoxy-D-ribose; Dextrorphan; Dextrorphan O-Glucuronide; Efavirenz; Efavirenz Glucuronide; Eltrombopag; Eltrombopag Glucuronide (M2); Eltrombopag M3 (Glucuronide Conjugate); Eltrombopag M4 (Glucuronide Conjugate); Estradiol c; 17beta-estradiol 3-glucosiduronic acid; Estriol c; 16-Glucuronide-estriol; Estrone cytosol; estrone 3-glucosiduronic acid; Ethanol; Ezetimibe; Ezetimibe Glucuronide; Fe3+; Folate; Formate; D-Fructose; fluvastatin; fluvstatin-glucuronide; des-isopropyl-dihydro-fluvastatin-tetranor; des-isopropyl-dihydro-fluvastatin-tetranor-glucuronide; D-Galactose; galactitol; D-Glucosamine; gamma-butyrobetaine; glucuronide-conjugate of 3-methoxy-acetaminophen; D-glucose; D-glucuronate; L-glutamine; Galantamine; Galantamine Glucuronide; L-glutamate; Glycyl-L-asparagine; Glycyl-L-aspartate; glycine betaine; Glycerol; Glycerol 3-phosphate; Gly-Cys; Glycyl-L-glutamine; Glycyl-L-glutamate; Glycylleucine; Glycyl-L-methionine; Glycylphenylalanine; Glycylproline; Glycyl-L-tyrosine; Gemfibrozil; Gemfibrozil 1-O-Beta-Glucuronide; Gemfibrozil M1 (4-Ring Hydroxylated Metabolite); Gemfibrozil M2 (Benzyl Alcohol Metabolite); Gemfibrozil M3 (Benzoic Acid Metabolite); M3 Glucuronide; M2 Glucuronide; M1 Glucuronide; glucuronide-thiomethyl-acetaminophen conjugate; Guanine; proton; Water; Hg2+; L-histidine; Hesperetin; Hesperetin 3,7-Diglucuronide; Hesperetin 3-O-Glucuronide (Aglycone Of Hesperidin); Hesperetin 3-O-Sulfate; Hesperetin 3-O-Glucuronide 7-Sulfate; Hesperetin 7-O-Glucuronide (Aglycone Of Hesperidin); Hesperetin 7-O-Sulfate; Hesperetin 7-O-Glucuronide 3-Sulfate; ibuprofen-S; ibuprofen acyl glucuronide; L-isoleucine; Indomethacin; Indomethacin Glucuronide; Chicory inulin; Indinavir; Indanyl Glucuronide M1; Isosorbide 5-Mononitrate; Isosorbide 5-Mononitrate 2-Beta-D-Glucuronide; potassium; Ketoprofen (2-(3-Benzoylphenyl)Propionic Acid); Ketoprofen Glucuronide; D-lactate; L-lactate; Lactulose; Lactose; L-leucine; Losartan-E3174/ losartan-M6; Losartan; Losartan-N1-glucuronide; Losartan-M4 (glucuronide derivative); Losartan-N2-glucuronide / Losartan-M7; L-malate; Maltose; Maltohexaose; maltotriose; D-Mannose.
Boundary reactions, extracellular space, both ways: mannotriose (beta-1,4); Midazolam; Midazolam Glucuronide; Midazolam-Glucuronide; D-Methionine; L-methionine; L-methionyl-L-alanine; L-Methionine Sulfoxide; magnesium; Misonidazole; Misonidazole Glucuronide; Mn2+; D-Mannitol; Menaquinone 8; Morphine; Morphine 3-Glucuronide; Morphine 6-Glucuronide; Metronidazole; Metronidazole Beta-D-Glucuronide; Sodium; Nicotinate; Nitrosochloramphenicol; Ammonium; Nisoldipine (M5); Nisoldipine (M5) Glucuronide; Norverapamil; Norverapamil Glucuronide; Nitrazepam, Benzalin, Neozepam; O2; O-Desmethylepigalantamine; O-Desmethylepigalantamine Glucuronide; O-Desmethylgalantamine; O-Desmethylgalantamine Glucuronide; Etravarine Monohydroxylated (M1, M2, M3); Etravarine Monohydroxylated Glucuronide (M7); P-Hydroxyphenobarbital; Phenobarbital O-Glucuronide; Ornithine; Lead; L-phenylalanine; Protoheme; p-hydroxyphenylpropionic acid; 3-(3-Hydroxyphenyl)Propionate Glucuronide; Phenacetin Glucuronide; hydrogenphosphate; (R)-Pantothenate; L-proline; Probenecid; Probenecid Acyl Beta-D-Glucuronide; Prontosil; Prontosil Glucuronide; Propranolol; Propranolol Glucuronide; Paroxetine Mi; Paroxetine Mii; Paroxetine Mii Glucuronide; Paroxetine Mi Glucuronide; Putrescine; pitavastatin; pitavastatin-glucuronide; pullulan (n=1200 repeat units, alpha-1,4 and alph-1,6 bounds); pravastatin; pravastatin glucuronide; Pyridoxamine; Pyridoxal; Pyridoxine; Ubiquinone-8; R406; Lactam N-Glucuronide Of R406; R529; Glucuronide R529; Regorafenib; regorafenib-N-ß-glucuronide; Repaglinide; Repaglinide Acyl-Beta-D-Glucuronide; D-ribose; Riboflavin; SKF 104557 (N-Despropyl Ropinirole); SKF 104557 Carbamyl Glucuronide; SKF 96990; SKF 96990 Glucuronide; Hydroxy Ropinirole; SKF 89124 Glucuronide; rosuvastatin; rosuvastatin-glucuronide; Salicin; Sb-611855 (Intermediate Of M3); Sb_Y (Intermediate Of M4); D-glucitol; SCH 488128; SCH 57871; SCH 57871 Glucuronide; Nw 1689 (N-Dealkylated Safinamide); Nw 1689 Acyl Glucuronide; Sulfathiazole; Sulfathiazole Glucuronide; Siroheme; simvastatin-acyl-glucuronide; 2-Sulfamoylacetylphenol; 2-Sulfamoylacetylphenol Glucuronide; simvastatin dihydroxy acid form; SN-38; SN38 glucuronide; sulfate; Spermidine; Sulfinpyrazone; Sulfinpyrazone Glucuronide; Sulfinpyrazone Sulfone; Sulfinpyrazone Sulfone Glucuronide; Serotonin; Sitagliptin; Sitagliptin M3 (Ether Glucuronide Conjugate Of A Hydroxylated Derivative); Sitagliptin M4 (N-Carbomyl Glucuronide Conjugate); starch, structure 1 (1,6-{7[1,4-Glc], 4[1,4-Glc]}); starch, structure 2 (1,6-{2[1,4-Glc], [1,4-Glc]}); Stachyose; Succinate; Sucrose; N-(2-Methyl-3-Chlorophenyl)-Anthranilic Acid; Troglitazone; Troglitazone Glucuronide; Thiamin; thiomethyl-sulphoxide-conjugate-acetaminophen; Tolfenamic Acid; Tolfenamic Acid 1A; Tolfenamic Acid 1B; Tolfenamic Acid 1X; Tolfenamic Acid 2; Tolfenamic Acid 2A; Tolfenamic Acid 3; Tolfenamic Acid 4; N-(2-Hydroxymethyl-3-Chlorophenyl)-Anthranilic Acid; N-(2-Hydroxymethyl-3-Chloro-4-Hydroxyphenyl)-Anthranilic Acid; N-(2-Formyl-3-Chlorophenyl) Anthranilic Acid; N-(2-Methyl-3- Chloro-4-Hydroxyphenyl)-Anthranilic Acid; Tolfenamic Acid M4A; N-(2-Methyl-3-Chloro-5-Hydroxyphenyl)-Anthranilic Acid; Tolfenamic Acid M5A; Tolfenamic Acid M5B; N-(2-Carboxy-3-Chlorophenyl)-Anthranilic Acid; N-(2-Methyl-3-Chloro-4-Metoxyphenyl)-Anthranilic Acid; Telmisartan; Telmisartan Glucuronide; thiomethyl-conjugate-acetaminophen; Tolcapone; Tolcapone N-Acetyl Amino Metabolite; Tolcapone N-Acetyl Amino Glucuronide; Tolcapone Amine Derivative; Tolcapone Amine Glucuronide; Tolcapone 3-Beta-D-Glucuronide.
Boundary reactions, extracellular space, both ways: Tempol 1-O-Glucuronide And 4-O-Glucoside; Tempol 4-O-Glucoside; Tempol 4-O-Glucuronide; Tempol Hydroxylamine; Trehalose; L-tryptophan; Tryptamine; thiomethyl-sulphoxide-acetaminophen-glucuronide; L-tyrosine; uracil; L-valine; aldehydo-D-xylose; Zinc.

Genes: g.29709.CDS.836, g.29709.CDS.1861, g.29709.CDS.1792, g.29709.CDS.568, g.29709.CDS.517, g.29709.CDS.1086, g.29709.CDS.1828, g.29709.CDS.1889, g.29709.CDS.484, g.29709.CDS.1271, g.29709.CDS.129, g.29709.CDS.1496, g.29709.CDS.1136, g.29709.CDS.2160, g.29709.CDS.889, g.29709.CDS.1030, g.29709.CDS.1214, g.29709.CDS.2074, g.29709.CDS.939, g.29709.CDS.1104, g.29709.CDS.1005, g.29709.CDS.210, g.29709.CDS.2048, g.29709.CDS.835, g.29709.CDS.1568, g.29709.CDS.2015, g.29709.CDS.503, g.29709.CDS.1042, g.29709.CDS.2193, g.29709.CDS.1237, g.29709.CDS.1052, g.29709.CDS.1666, g.29709.CDS.1918, g.29709.CDS.405, g.29709.CDS.1518, g.29709.CDS.1791, g.29709.CDS.1799, g.29709.CDS.1745, g.29709.CDS.1328, g.29709.CDS.1838, g.29709.CDS.2105, g.29709.CDS.133, g.29709.CDS.268, g.29709.CDS.2236, g.29709.CDS.2119, g.29709.CDS.1662, g.29709.CDS.1246, g.29709.CDS.1981, g.29709.CDS.1651, g.29709.CDS.201, g.29709.CDS.1485, g.29709.CDS.1763, g.29709.CDS.2001, g.29709.CDS.1404, g.29709.CDS.2133, g.29709.CDS.394, g.29709.CDS.2226, g.29709.CDS.1249, g.29709.CDS.2221, g.29709.CDS.2024, g.29709.CDS.20, g.29709.CDS.1339, g.29709.CDS.305, g.29709.CDS.1342, g.29709.CDS.2132, g.29709.CDS.1789, g.29709.CDS.1783, g.29709.CDS.2066, g.29709.CDS.2107, g.29709.CDS.92, g.29709.CDS.1327, g.29709.CDS.1854, g.29709.CDS.1800, g.29709.CDS.2056, g.29709.CDS.1941, g.29709.CDS.2101, g.29709.CDS.1975, g.29709.CDS.1114, g.29709.CDS.1097, g.29709.CDS.1959, g.29709.CDS.609, g.29709.CDS.1846, g.29709.CDS.2095, g.29709.CDS.1820, g.29709.CDS.1796, g.29709.CDS.1706, g.29709.CDS.1033, g.29709.CDS.2047, g.29709.CDS.1406, g.29709.CDS.1163, g.29709.CDS.1430, g.29709.CDS.2152, g.29709.CDS.545, g.29709.CDS.1699, g.29709.CDS.1911, g.29709.CDS.1578, g.29709.CDS.2222, g.29709.CDS.2249, g.29709.CDS.1260, g.29709.CDS.725, g.29709.CDS.1798, g.29709.CDS.2253, g.29709.CDS.1503, g.29709.CDS.2235, g.29709.CDS.1766, g.29709.CDS.1832, g.29709.CDS.2089, g.29709.CDS.1320, g.29709.CDS.2120, g.29709.CDS.1101, g.29709.CDS.1813, g.29709.CDS.1019, g.29709.CDS.1768, g.29709.CDS.1933, g.29709.CDS.1222, g.29709.CDS.1580, g.29709.CDS.2210

Subsystem: Exchange/demand reaction